Clusters of the STRING functional association network
Organism: Lupinus angustifolius

Uniplex complex, and Multivesicular body assembly: TanjilG_24070, TanjilG_17673, TanjilG_01038, TanjilG_12485, TanjilG_26221, TanjilG_20011, TanjilG_19996, TanjilG_20012, TanjilG_09401, TanjilG_21256, TanjilG_30558, TanjilG_18826
Uniplex complex, and Multivesicular body assembly: TanjilG_24070, TanjilG_17673, TanjilG_01038, TanjilG_12485, TanjilG_26221, TanjilG_20011, TanjilG_21256
Mostly uncharacterized, incl. Ribosomal protein L28e, and Ribosomal protein L37e: TanjilG_16164, TanjilG_16324, TanjilG_03738, TanjilG_18886, TanjilG_09592, TanjilG_31621, TanjilG_02527, TanjilG_16628, TanjilG_09640, TanjilG_02643, TanjilG_27860, TanjilG_04429, TanjilG_31546
Mixed, incl. Ubiquinol-cytochrome c chaperone, and Peptidase M76, ATP23: TanjilG_12264, TanjilG_14563, TanjilG_00386, TanjilG_20783, TanjilG_04831, TanjilG_04181
Mixed, incl. Ribosomal protein L28e, and Ribosomal protein L29e: TanjilG_16164, TanjilG_03738, TanjilG_09592, TanjilG_16628, TanjilG_02643, TanjilG_27860, TanjilG_04429, TanjilG_31546
TIM23 mitochondrial import inner membrane translocase complex, and Tim10-like: TanjilG_24391, TanjilG_07745, TanjilG_18722, TanjilG_21196, TanjilG_14556, TanjilG_22664, TanjilG_20908, TanjilG_02540, TanjilG_16379, TanjilG_13572, TanjilG_29740, TanjilG_00250, TanjilG_30836, TanjilG_31971, TanjilG_06150, TanjilG_06242, TanjilG_02907, TanjilG_05590, TanjilG_06898, TanjilG_30041, TanjilG_00818, TanjilG_23540, TanjilG_03304, TanjilG_05903, TanjilG_28297, TanjilG_28354, TanjilG_02361, TanjilG_06062, TanjilG_04446, TanjilG_04485
TIM23 mitochondrial import inner membrane translocase complex, and Alliinase, C-terminal: TanjilG_24391, TanjilG_07745, TanjilG_18722, TanjilG_14556, TanjilG_22664, TanjilG_20908, TanjilG_02540, TanjilG_13572, TanjilG_29740, TanjilG_31971, TanjilG_06150, TanjilG_06242, TanjilG_02907, TanjilG_05590, TanjilG_30041, TanjilG_00818, TanjilG_05903, TanjilG_28354, TanjilG_02361, TanjilG_04446
TIM23 mitochondrial import inner membrane translocase complex, and Allinase: TanjilG_24391, TanjilG_07745, TanjilG_18722, TanjilG_14556, TanjilG_22664, TanjilG_20908, TanjilG_02540, TanjilG_13572, TanjilG_02907, TanjilG_30041, TanjilG_00818, TanjilG_05903, TanjilG_28354, TanjilG_02361, TanjilG_04446
TIM23 mitochondrial import inner membrane translocase complex: TanjilG_14556, TanjilG_02540, TanjilG_13572, TanjilG_02907, TanjilG_30041, TanjilG_00818, TanjilG_05903, TanjilG_02361
Mixed, incl. Allinase, and Tim23-like: TanjilG_24391, TanjilG_07745, TanjilG_18722, TanjilG_28354, TanjilG_04446
Tim10-like, and TIM22 mitochondrial import inner membrane insertion complex: TanjilG_16379, TanjilG_06898, TanjilG_23540, TanjilG_03304, TanjilG_06062, TanjilG_04485
Outer mitochondrial membrane protein complex, and Porin, eukaryotic type: TanjilG_22227, TanjilG_21674, TanjilG_31558, TanjilG_16191, TanjilG_03763, TanjilG_06428, TanjilG_10093, TanjilG_04626, TanjilG_01099, TanjilG_31098, TanjilG_16738, TanjilG_04097, TanjilG_07705, TanjilG_03110, TanjilG_01277, TanjilG_01336, TanjilG_04188, TanjilG_24557, TanjilG_24604, TanjilG_21374, TanjilG_08795, TanjilG_08563, TanjilG_18918, TanjilG_13444, TanjilG_13425, TanjilG_09450
Eukaryotic porin, and SAM complex: TanjilG_22227, TanjilG_21674, TanjilG_31558, TanjilG_16191, TanjilG_06428, TanjilG_10093, TanjilG_04626, TanjilG_01099, TanjilG_31098, TanjilG_16738, TanjilG_04097, TanjilG_07705, TanjilG_04188, TanjilG_24604, TanjilG_21374, TanjilG_08795, TanjilG_08563, TanjilG_18918, TanjilG_13444, TanjilG_13425, TanjilG_09450
Outer mitochondrial membrane protein complex, and Porin, eukaryotic type: TanjilG_21674, TanjilG_31558, TanjilG_16191, TanjilG_04626, TanjilG_01099, TanjilG_31098, TanjilG_16738, TanjilG_07705, TanjilG_21374, TanjilG_08795, TanjilG_08563, TanjilG_18918, TanjilG_13444, TanjilG_13425, TanjilG_09450
SAM complex, and Tom40: TanjilG_31558, TanjilG_16191, TanjilG_31098, TanjilG_16738, TanjilG_07705, TanjilG_21374, TanjilG_08795, TanjilG_08563, TanjilG_18918, TanjilG_13444
Surface antigen variable number repeat, and Tom40: TanjilG_31558, TanjilG_07705, TanjilG_08563, TanjilG_18918, TanjilG_13444
POTRA domain, BamA/TamA-like, and Tom40: TanjilG_16191, TanjilG_31098, TanjilG_16738, TanjilG_21374, TanjilG_08795
Mixed, incl. Heat shock protein 70 family, and DnaJ central domain: TanjilG_24390, TanjilG_13031, TanjilG_11033, TanjilG_20942, TanjilG_13115, TanjilG_14921, TanjilG_12868, TanjilG_24153, TanjilG_19690, TanjilG_18176, TanjilG_27620, TanjilG_29269, TanjilG_11392, TanjilG_20868, TanjilG_06217, TanjilG_27291, TanjilG_18127, TanjilG_03680, TanjilG_11915, TanjilG_01217, TanjilG_20990, TanjilG_13972, TanjilG_11161, TanjilG_29927, TanjilG_02780, TanjilG_20806, TanjilG_05693, TanjilG_22042, TanjilG_21471, TanjilG_12670, TanjilG_17371, TanjilG_17455, TanjilG_29645, TanjilG_30100, TanjilG_00783, TanjilG_32497, TanjilG_00833, TanjilG_29828, TanjilG_03131, TanjilG_05910, TanjilG_32050, TanjilG_32049, TanjilG_28215, TanjilG_07988, TanjilG_04583, TanjilG_18829, TanjilG_31442, TanjilG_25343, TanjilG_09497
Mixed, incl. Heat shock protein 70 family, and DnaJ central domain: TanjilG_24390, TanjilG_13031, TanjilG_11033, TanjilG_14921, TanjilG_12868, TanjilG_24153, TanjilG_18176, TanjilG_29269, TanjilG_11392, TanjilG_20868, TanjilG_06217, TanjilG_27291, TanjilG_18127, TanjilG_03680, TanjilG_11915, TanjilG_01217, TanjilG_20990, TanjilG_13972, TanjilG_11161, TanjilG_29927, TanjilG_02780, TanjilG_20806, TanjilG_05693, TanjilG_22042, TanjilG_21471, TanjilG_12670, TanjilG_17371, TanjilG_17455, TanjilG_30100, TanjilG_00783, TanjilG_32497, TanjilG_00833, TanjilG_29828, TanjilG_03131, TanjilG_05910, TanjilG_32050, TanjilG_32049, TanjilG_28215, TanjilG_07988, TanjilG_04583, TanjilG_18829, TanjilG_31442, TanjilG_25343, TanjilG_09497
Mixed, incl. Heat shock protein 70 family, and ATPase regulator activity: TanjilG_24390, TanjilG_13031, TanjilG_11033, TanjilG_14921, TanjilG_12868, TanjilG_24153, TanjilG_18176, TanjilG_29269, TanjilG_11392, TanjilG_20868, TanjilG_06217, TanjilG_27291, TanjilG_18127, TanjilG_03680, TanjilG_11915, TanjilG_20990, TanjilG_11161, TanjilG_29927, TanjilG_02780, TanjilG_20806, TanjilG_05693, TanjilG_22042, TanjilG_12670, TanjilG_17371, TanjilG_17455, TanjilG_30100, TanjilG_32497, TanjilG_00833, TanjilG_29828, TanjilG_05910, TanjilG_32050, TanjilG_32049, TanjilG_28215, TanjilG_07988, TanjilG_04583, TanjilG_18829, TanjilG_31442, TanjilG_25343
Mixed, incl. Endoplasmic reticulum chaperone complex, and Nucleotide exchange factor Fes1: TanjilG_24390, TanjilG_11033, TanjilG_14921, TanjilG_20868, TanjilG_06217, TanjilG_27291, TanjilG_20990, TanjilG_11161, TanjilG_29927, TanjilG_05693, TanjilG_22042, TanjilG_12670, TanjilG_32497, TanjilG_00833, TanjilG_29828, TanjilG_05910, TanjilG_32050, TanjilG_32049, TanjilG_28215, TanjilG_18829, TanjilG_31442, TanjilG_25343
Mixed, incl. Endoplasmic reticulum chaperone complex, and Nucleotide exchange factor Fes1: TanjilG_24390, TanjilG_20868, TanjilG_06217, TanjilG_20990, TanjilG_11161, TanjilG_29927, TanjilG_05693, TanjilG_22042, TanjilG_32497, TanjilG_29828, TanjilG_32050, TanjilG_32049, TanjilG_28215, TanjilG_18829, TanjilG_31442, TanjilG_25343
Endoplasmic reticulum chaperone complex, and Nucleotide exchange factor Fes1: TanjilG_24390, TanjilG_20868, TanjilG_06217, TanjilG_20990, TanjilG_11161, TanjilG_05693, TanjilG_32050, TanjilG_32049, TanjilG_28215, TanjilG_31442, TanjilG_25343
Nucleotide exchange factor Fes1, and Endoplasmic reticulum chaperone complex: TanjilG_24390, TanjilG_20990, TanjilG_32050, TanjilG_31442, TanjilG_25343
Mixed, incl. GrpE, and Chaperone DnaK: TanjilG_11033, TanjilG_14921, TanjilG_27291, TanjilG_12670, TanjilG_00833, TanjilG_05910
Mixed, incl. MreB/Mbl protein, and DnaJ central domain: TanjilG_13031, TanjilG_12868, TanjilG_24153, TanjilG_18176, TanjilG_29269, TanjilG_11392, TanjilG_18127, TanjilG_03680, TanjilG_11915, TanjilG_02780, TanjilG_20806, TanjilG_17371, TanjilG_17455, TanjilG_30100, TanjilG_07988, TanjilG_04583
Mixed, incl. Chaperone DnaK, and DnaJ central domain: TanjilG_13031, TanjilG_12868, TanjilG_18176, TanjilG_11392, TanjilG_18127, TanjilG_02780, TanjilG_20806, TanjilG_17371, TanjilG_17455, TanjilG_07988, TanjilG_04583
Chaperone DnaK, and GrpE: TanjilG_13031, TanjilG_18127, TanjilG_02780, TanjilG_20806, TanjilG_07988
DnaJ homolog subfamily A member 1/2-like, and MreB/Mbl protein: TanjilG_24153, TanjilG_29269, TanjilG_03680, TanjilG_11915, TanjilG_30100
Mixed, incl. Regulation of isopentenyl diphosphate biosynthetic process, methylerythritol 4-phosphate pathway, and DnaJ homolog subfamily A member 1/2-like: TanjilG_01217, TanjilG_13972, TanjilG_21471, TanjilG_00783, TanjilG_03131, TanjilG_09497
Mostly uncharacterized, incl. Ribosomal_L15e, and Ribosomal protein L37e: TanjilG_24264, TanjilG_10820, TanjilG_13844, TanjilG_29245, TanjilG_21117, TanjilG_31931, TanjilG_00916, TanjilG_25476, TanjilG_30270, TanjilG_15965, TanjilG_25381
Mixed, incl. DnaJ homolog subfamily A member 1/2-like, and Hsp70 protein: TanjilG_20942, TanjilG_13115, TanjilG_19690, TanjilG_27620, TanjilG_29645
Mixed, incl. Heat shock protein Hsp90 family, and Hsp90 protein binding: TanjilG_26983, TanjilG_07666, TanjilG_20506, TanjilG_25711, TanjilG_04639, TanjilG_31964, TanjilG_22701, TanjilG_17677, TanjilG_14524, TanjilG_13756, TanjilG_23997, TanjilG_02519, TanjilG_25403, TanjilG_07569, TanjilG_17833, TanjilG_02211, TanjilG_00896, TanjilG_05442, TanjilG_22119, TanjilG_22195, TanjilG_06920, TanjilG_09736, TanjilG_17192, TanjilG_30102, TanjilG_23683, TanjilG_15009, TanjilG_15007, TanjilG_15008, TanjilG_03996, TanjilG_15006, TanjilG_03295, TanjilG_01282, TanjilG_32042, TanjilG_27921, TanjilG_27767, TanjilG_22856, TanjilG_28325, TanjilG_26943, TanjilG_08816, TanjilG_04390, TanjilG_19144, TanjilG_19125, TanjilG_22535
Mixed, incl. Heat shock protein Hsp90 family, and Hsp90 protein binding: TanjilG_26983, TanjilG_07666, TanjilG_20506, TanjilG_25711, TanjilG_04639, TanjilG_31964, TanjilG_17677, TanjilG_14524, TanjilG_13756, TanjilG_23997, TanjilG_25403, TanjilG_07569, TanjilG_17833, TanjilG_02211, TanjilG_00896, TanjilG_05442, TanjilG_22119, TanjilG_22195, TanjilG_06920, TanjilG_09736, TanjilG_17192, TanjilG_23683, TanjilG_15009, TanjilG_15007, TanjilG_15008, TanjilG_03996, TanjilG_15006, TanjilG_01282, TanjilG_32042, TanjilG_27921, TanjilG_27767, TanjilG_22856, TanjilG_28325, TanjilG_08816, TanjilG_19144, TanjilG_19125, TanjilG_22535
Hsp90 protein binding, and Heat shock protein Hsp90 family: TanjilG_07666, TanjilG_20506, TanjilG_25711, TanjilG_31964, TanjilG_17677, TanjilG_14524, TanjilG_25403, TanjilG_07569, TanjilG_17833, TanjilG_00896, TanjilG_22119, TanjilG_22195, TanjilG_06920, TanjilG_09736, TanjilG_17192, TanjilG_15008, TanjilG_03996, TanjilG_15006, TanjilG_01282, TanjilG_32042, TanjilG_27921, TanjilG_08816, TanjilG_19144, TanjilG_22535
Mixed, incl. Hsp90 protein binding, and Vegetative phase change: TanjilG_07666, TanjilG_20506, TanjilG_25711, TanjilG_31964, TanjilG_25403, TanjilG_17833, TanjilG_00896, TanjilG_22195, TanjilG_06920, TanjilG_17192, TanjilG_15008, TanjilG_15006, TanjilG_01282, TanjilG_32042, TanjilG_27921, TanjilG_08816, TanjilG_19144, TanjilG_22535
Mixed, incl. Hsp90 protein binding, and Vegetative phase change: TanjilG_07666, TanjilG_20506, TanjilG_25403, TanjilG_22195, TanjilG_15006, TanjilG_32042
Mixed, incl. U1-C, C2H2-type zinc finger, and Activator of Hsp90 ATPase, Aha1: TanjilG_15008, TanjilG_01282, TanjilG_08816, TanjilG_19144, TanjilG_22535
Mixed, incl. Ribosomal protein L6e , and Ribosomal protein L35Ae, conserved site: TanjilG_10820, TanjilG_29245, TanjilG_31931, TanjilG_25476, TanjilG_30270, TanjilG_25381
SGS domain , and HSP90, C-terminal domain: TanjilG_17677, TanjilG_14524, TanjilG_07569, TanjilG_22119, TanjilG_09736, TanjilG_03996
